spermidine biosynthesis I

Organism: Boechera stricta
Source: BstrictaCyc enzyme list, placed on PMN pathways by enzyme name (computationally predicted pathway/genome database)

Steps:
1. S-adenosyl-L-methionine + H+ => S-adenosyl 3-(methylsulfanyl)propylamine + CO2 (EC 4.1.1.50; SAMDECARB-RXN)
   enzyme: S-adenosylmethionine decarboxylase, encoded by Bostr.0556s0223, Bostr.1460s0161, Bostr.26527s0318, Bostr.2902s0331
2. putrescine + S-adenosyl 3-(methylsulfanyl)propylamine => H+ + spermidine + S-methyl-5'-thioadenosine (EC 2.5.1.16; SPERMIDINESYN-RXN)
   enzyme: spermidine synthase, encoded by Bostr.12659s0226, Bostr.26833s0968, Bostr.13129s0498, Bostr.10273s0325

Genes (8): Bostr.0556s0223, Bostr.1460s0161, Bostr.26527s0318, Bostr.2902s0331, Bostr.12659s0226, Bostr.26833s0968, Bostr.13129s0498, Bostr.10273s0325

Identifier: BSUBPOLYAMSYN-PWY
Synonyms: arginine degradation to spermidine; spermidine biosynthesis
Pathway class: Spermidine Biosynthesis
Part of: L-methionine salvage cycle I (bacteria and plants); superpathway of polyamine biosynthesis II; superpathway of polyamine biosynthesis
Linked pathways: putrescine -> putrescine biosynthesis I -> putrescine biosynthesis III; S-adenosyl-L-methionine -> S-adenosyl-L-methionine biosynthesis
Evidence in the reference record: experimental

Summary (from the reference record of this pathway):
General Information: The polyamines (the most common of which are putrescine, spermidine and spermine) are a group of positively charged organic polycations that are involved in many biological processes, including binding to nucleic acids, stabilizing membranes, and stimulating several enzymes. In plants, polyamines have been involved in senescence and morphogenesis [PMID 11537482]. Their specific molecular functions in vivo are however not yet fully understood. putrescine and spermidine are found in all life forms, and spermine is found mostly in eukaryotes. spermidine is formed by the addition of a propylamine moiety to putrescine, catalyzed by an aminopropyltransferase termed spermidine synthase. The propylamine group is transferred from S-adenosyl 3-(methylthio)propylamine, which is produced by the action of the pyruvoyl-containing enzyme adenosylmethionine decarboxylase. The other product of the aminopropyltransferase reaction is S-methyl-5'-thioadenosine (MTA), which is recycled back to L-methionine.
